# Arginine and proline metabolism - Methylomonas koyamae
KEGG pathway mko00330
Organism: Methylomonas koyamae (Prokaryotes > Bacteria > other Gammaproteobacteria > Methylomonas)
Derived from the reference map by orthology, which does not show that the pathway is active here.
Class: Metabolism > Amino acid metabolism

Proline metabolism (module M00972, complete in this genome)
Step 1: L-Ornithine <=> L-Glutamate 5-semialdehyde. L-Ornithine + 2-Oxoglutarate <=> L-Glutamate 5-semialdehyde + L-Glutamate (R00667, EC 2.6.1.13). Catalysed by ornithine--oxo-acid transaminase: MKLM6_1248.
Step 2: L-Glutamate 5-semialdehyde <=> (S)-1-Pyrroline-5-carboxylate. L-Glutamate 5-semialdehyde <=> (S)-1-Pyrroline-5-carboxylate + H2O (R03314). Non-enzymatic.
Step 3: (S)-1-Pyrroline-5-carboxylate <=> L-Proline. L-Proline + NAD+ <=> (S)-1-Pyrroline-5-carboxylate + NADH + H+ (R01248, EC 1.5.1.2). Catalysed by pyrroline-5-carboxylate reductase: MKLM6_0641. Alternatively: L-Proline + NADP+ <=> (S)-1-Pyrroline-5-carboxylate + NADPH + H+ (R01251, EC 1.5.1.2). Catalysed by pyrroline-5-carboxylate reductase: MKLM6_0641.
Step 4: L-Proline => (S)-1-Pyrroline-5-carboxylate. L-Proline + Quinone <=> (S)-1-Pyrroline-5-carboxylate + Hydroquinone (R01253, EC 1.5.5.2). Catalysed by proline dehydrogenase: MKLM6_3258; RHH-type transcriptional regulator, proline utilization regulon repressor / proline dehydrogenase / delta 1-pyrroline-5-carboxylate dehydrogenase: MKLM6_1766.

Proline biosynthesis, glutamate => proline (module M00015, complete in this genome)
Step 1: L-Glutamate => L-Glutamyl 5-phosphate. ATP + L-Glutamate <=> ADP + L-Glutamyl 5-phosphate (R00239, EC 2.7.2.11). Catalysed by glutamate 5-kinase: MKLM6_0205.
Step 2: L-Glutamyl 5-phosphate => L-Glutamate 5-semialdehyde. L-Glutamate 5-semialdehyde + Orthophosphate + NADP+ <=> L-Glutamyl 5-phosphate + NADPH + H+ (R03313, EC 1.2.1.41). Catalysed by glutamate-5-semialdehyde dehydrogenase: MKLM6_2441, MKLM6_2940.
Step 3: L-Glutamate 5-semialdehyde <=> (S)-1-Pyrroline-5-carboxylate. L-Glutamate 5-semialdehyde <=> (S)-1-Pyrroline-5-carboxylate + H2O (R03314). Non-enzymatic.
Step 4: (S)-1-Pyrroline-5-carboxylate <=> L-Proline. Reaction R01251 (MKLM6_0641), as in step 3 of module M00972.

Polyamine biosynthesis, arginine => agmatine => putrescine => spermidine (module M00133, partly present)
Step 1: L-Arginine => Agmatine. L-Arginine <=> Agmatine + CO2 (R00566, EC 4.1.1.19). Catalysed by arginine decarboxylase: MKLM6_4048.
Step 2: Agmatine => Putrescine. Reaction R01157. No gene is listed for this step.
Step 3: New starting compound: S-Adenosyl-L-methionine => S-Adenosylmethioninamine. S-Adenosyl-L-methionine + H+ <=> S-Adenosylmethioninamine + CO2 (R00178, EC 4.1.1.50). Catalysed by S-adenosylmethionine decarboxylase: MKLM6_3934.
Step 4: S-Adenosylmethioninamine + Putrescine => Spermidine. S-Adenosylmethioninamine + Putrescine <=> 5'-Methylthioadenosine + Spermidine (R01920, EC 2.5.1.16). Catalysed by spermidine synthase: MKLM6_1836, MKLM6_4049.

Further reactions
  N-Succinyl-L-glutamate => L-Glutamate. N-Succinyl-L-glutamate + H2O <=> L-Glutamate + Succinate (R00411, EC 3.5.1.96). Catalysed by succinylglutamate desuccinylase: MKLM6_1312.
  N-Acetylputrescine => N4-Acetylaminobutanal. N-Acetylputrescine + H2O + Oxygen <=> N4-Acetylaminobutanal + Ammonia + Hydrogen peroxide (R04025, EC 1.4.3.4). Catalysed by monoamine oxidase: MKLM6_3449.
  L-Glutamate 5-semialdehyde => L-Glutamate. L-Glutamate 5-semialdehyde + NADP+ + H2O <=> L-Glutamate + NADPH + H+ (R13148, EC 1.2.1.88). Catalysed by RHH-type transcriptional regulator, proline utilization regulon repressor / proline dehydrogenase / delta 1-pyrroline-5-carboxylate dehydrogenase: MKLM6_1766.
  N-Carbamoylputrescine => Putrescine. N-Carbamoylputrescine + H2O <=> Putrescine + CO2 + Ammonia (R01152, EC 3.5.1.53). Catalysed by N-carbamoylputrescine amidase: MKLM6_3845.
  Carboxyspermidine => Spermidine. Carboxyspermidine <=> Spermidine + CO2 (R09081, EC 4.1.1.96). Catalysed by carboxynorspermidine decarboxylase: MKLM6_2729.
  Creatinine => N-Methylhydantoin. Creatinine + H2O <=> N-Methylhydantoin + Ammonia (R02922, EC 3.5.4.21). Catalysed by cytosine/creatinine deaminase: MKLM6_0135.
  L-Glutamate 5-semialdehyde => L-Glutamate. L-Glutamate 5-semialdehyde + NAD+ + H2O <=> L-Glutamate + NADH + H+ (R00245, EC 1.2.1.88). Catalysed by RHH-type transcriptional regulator, proline utilization regulon repressor / proline dehydrogenase / delta 1-pyrroline-5-carboxylate dehydrogenase: MKLM6_1766.
  (S)-1-Pyrroline-5-carboxylate => L-Glutamate. (S)-1-Pyrroline-5-carboxylate + NAD+ + 2 H2O <=> L-Glutamate + NADH + H+ (R00707, EC 1.2.1.88). Catalysed by RHH-type transcriptional regulator, proline utilization regulon repressor / proline dehydrogenase / delta 1-pyrroline-5-carboxylate dehydrogenase: MKLM6_1766.
  L-1-Pyrroline-3-hydroxy-5-carboxylate => Hydroxyproline. Hydroxyproline + NAD+ <=> L-1-Pyrroline-3-hydroxy-5-carboxylate + NADH + H+ (R03291, EC 1.5.1.2). Catalysed by pyrroline-5-carboxylate reductase: MKLM6_0641.
  L-1-Pyrroline-3-hydroxy-5-carboxylate => Hydroxyproline. Hydroxyproline + NADP+ <=> L-1-Pyrroline-3-hydroxy-5-carboxylate + NADPH + H+ (R03293, EC 1.5.1.2). Catalysed by pyrroline-5-carboxylate reductase: MKLM6_0641.
  L-4-Hydroxyglutamate semialdehyde => L-erythro-4-Hydroxyglutamate. L-erythro-4-Hydroxyglutamate + NADH + H+ <=> L-4-Hydroxyglutamate semialdehyde + NAD+ + H2O (R05051, EC 1.2.1.88). Catalysed by RHH-type transcriptional regulator, proline utilization regulon repressor / proline dehydrogenase / delta 1-pyrroline-5-carboxylate dehydrogenase: MKLM6_1766.
  L-erythro-4-Hydroxyglutamate => (4R)-4-Hydroxy-2-oxoglutarate. L-erythro-4-Hydroxyglutamate + 2-Oxoglutarate <=> (4R)-4-Hydroxy-2-oxoglutarate + L-Glutamate (R05052, EC 2.6.1.1). Catalysed by aspartate aminotransferase: MKLM6_2284.
  L-erythro-4-Hydroxyglutamate => (4R)-4-Hydroxy-2-oxoglutarate. D-Aspartate + (4R)-4-Hydroxy-2-oxoglutarate <=> Oxaloacetate + L-erythro-4-Hydroxyglutamate (R05053, EC 2.6.1.21). Catalysed by D-alanine transaminase: MKLM6_3068.
  L-1-Pyrroline-3-hydroxy-5-carboxylate => L-erythro-4-Hydroxyglutamate. L-1-Pyrroline-3-hydroxy-5-carboxylate + NAD+ + 2 H2O <=> L-erythro-4-Hydroxyglutamate + NADH + H+ (R04444, EC 1.2.1.88). Catalysed by RHH-type transcriptional regulator, proline utilization regulon repressor / proline dehydrogenase / delta 1-pyrroline-5-carboxylate dehydrogenase: MKLM6_1766.
  L-1-Pyrroline-3-hydroxy-5-carboxylate => L-erythro-4-Hydroxyglutamate. L-1-Pyrroline-3-hydroxy-5-carboxylate + NADP+ + 2 H2O <=> L-erythro-4-Hydroxyglutamate + NADPH + H+ (R04445, EC 1.2.1.88). Catalysed by RHH-type transcriptional regulator, proline utilization regulon repressor / proline dehydrogenase / delta 1-pyrroline-5-carboxylate dehydrogenase: MKLM6_1766.
  Peptide => L-Proline. Peptide + H2O <=> L-Proline + Peptide (R00135, EC 3.4.11.5). Catalysed by proline iminopeptidase: MKLM6_0588.
  Carboxynorspermidine => Norspermidine. Carboxynorspermidine <=> Norspermidine + CO2 (R09082, EC 4.1.1.96). Catalysed by carboxynorspermidine decarboxylase: MKLM6_2729.

Modules complete in this genome
  Proline biosynthesis, glutamate => proline (M00015)
  Proline degradation, proline => glutamate (M00970)
  Proline metabolism (M00972)
